# Ras signaling pathway - Cavia porcellus (domestic guinea pig)
KEGG pathway cpoc04014
Organism: Cavia porcellus (domestic guinea pig) (Eukaryotes > Animals > Mammals > Rodents)
Projected from a reference pathway through KEGG orthologs, so not all of it need apply to this organism.
Class: Environmental Information Processing > Signal transduction

The Ras proteins are GTPases that function as molecular switches for signaling pathways regulating cell proliferation, survival, growth, migration, differentiation or cytoskeletal dynamism. Ras proteins transduce signals from extracellular growth factors by cycling between inactive GDP-bound and active GTP-bound states. The exchange of GTP for GDP on RAS is regulated by guanine nucleotide exchange factors (GEFs) and GTPase-activating proteins (GAPs). Activated RAS (RAS-GTP) regulates multiple cellular functions through effectors including Raf, phosphatidylinositol 3-kinase (PI3K) and Ral guanine nucleotide-dissociation stimulator (RALGDS).

Interactions and regulation (reference wiring, genes placed by orthology)
* Key: -> activation, -| inhibition, => induced expression, =| repressed expression, --- binding, -+- dissociation, ..> indirect effect, -/- lost interaction, ... state change.
* GDP --- Hras group (Hras, Kras, Nras, Mras, Rras, Rras2)
* Nf1 -> Hras group
* Hras group -> Rassf1; Rassf5; Tiam1; Pik3cd group (Pik3cd, Pik3cb, Pik3ca, Pik3r1, Pik3r2, Pik3r3); Afdn; Raf1; Ralgds; Rgl1; Rgl2; Plce1; Rin1; Ralbp1
* Hras group -| Brap; Rapgef5
* Rassf5 -> Stk4
* Rassf1 -> Stk4; Tiam1
* Rassf1 --- Rassf5
* Stk4 --- Stk4
* Tiam1 -> Rac1/Rac2/Rac3
* Rac1/Rac2/Rac3 -> Pak1 group (Pak1, Pak2, Pak3, Pak4, Pak5, Pak6); Rhoa
* Pik3cd group -> Rac1/Rac2/Rac3
* Pik3cd group -> Phosphatidylinositol-3,4,5-trisphosphate
* Phosphatidylinositol-3,4,5-trisphosphate -> Tiam1; Akt1/Akt2/Akt3
* Akt1/Akt2/Akt3 -> Ikbkg/Chuk/Ikbkb
* Akt1/Akt2/Akt3 -| Bad; Ralgapa2/Ralgapa1/Ralgapb (phosphorylation)
* Akt1/Akt2/Akt3 -| Foxo4
* Bad -| Bcl2l1
* Ikbkg/Chuk/Ikbkb -> Nfkb1/Rela
* Ralgapa2/Ralgapa1/Ralgapb -| Rala/Ralb
* Rala/Ralb -> Mapk9/Mapk10/Mapk8; Exoc2; Pld2/Pld1; Ralbp1
* Exoc2 -> Tbk1
* Tbk1 -> Rel
* Ralbp1 -> Cdc42; Rac1/Rac2/Rac3
* Cdc42 -> Mapk9/Mapk10/Mapk8
* Foxo4 -> Faslg
* Rgl2 -> Rala/Ralb
* Rgl1 -> Rala/Ralb
* Ralgds -> Rala/Ralb
* Raf1 -> Map2k1/Map2k2 (phosphorylation)
* Map2k1/Map2k2 -> Mapk1/Mapk3 (phosphorylation)
* Mapk1/Mapk3 -> Pla1a group (Pla1a, Pla2g2a, Pla2g12a, Pla2g12b, Pla2g2c, Pla2g2f, Pla2g2d, Pla2g5, Pla2g3, Pla2g2e, Pla2g1b, Pla2g10, Pla2g4a, Pla2g4e, Pla2g4d, Pla2g4f, Pla2g6, Plaat3, 100731109 [PLA2G], 100731098 [PLA2G16]); Elk1; Ets1/Ets2
* Rapgef5 -> Rap1a/Rap1b/100713271 [RAP1B]
* Brap -| Ksr1/Ksr2
* Plce1 -> Diacylglycerol; D-myo-Inositol 1,4,5-trisphosphate
* Diacylglycerol -> Prkca/Prkcb/Prkcg
* Ralbp1 -> Arf6
* Arf6 -> Rac1
* Rin1 -> Abl1/Abl2; Rab5a/Rab5b/Rab5c
* Rasa1 group (Rasa1, Rasa2, Rasa3, Rasa4b, Syngap1, Rasal1, Rasal2, Rasal3) -> Hras group
* Egf group (Egf, Fgf1, Fgf2, Fgf18, Fgf3, Fgf7, Fgf22, Fgf5, Fgf16, Fgf17, Fgf9, Fgf10, Fgf4, Fgf6, Fgf20, Fgf21, Fgf23, Ngf, Bdnf, Ntf3, Ntf4, Ins, Igf1, Igf2, Pdgfb, Pdgfd, Pdgfc, Csf1, Kitlg, Flt3lg, Vegfa, Vegfb, Pgf, Vegfc, Vegfd, Hgf, Angpt1, Angpt2, Efna4, Efna3, Efna1, Efna2, Efna5, 100714243 [ANGPT4]) -> Egfr group (Egfr, Fgfr1, Fgfr2, Fgfr3, Fgfr4, Ngfr, Ntrk1, Ntrk2, Insr, Igf1r, Pdgfra, Pdgfrb, Csf1r, Kit, Flt3, Flt1, Flt4, Kdr, Met, Tek, Epha2, 106028780 [NTRK2])
* Egfr group -> Shc1 group (Shc1, Shc2, Shc3, Shc4)
* Shc1 group --- Grb2
* Grb2 --- Gab1/Gab2; Ptpn11
* Grb2 -> Sos1/Sos2
* Sos1/Sos2 -> Hras group
* Htr7 -> Gnb1 group (Gnb1, Gnb2, Gnb3, Gnb4, Gnb5, Gng2, Gng3, Gng4, Gng5, Gng7, Gng8, Gng11, Gng12, Gng13, Gngt1, Gngt2)
* Htr7 -> 3',5'-Cyclic AMP; Calcium cation (indirect effect)
* 3',5'-Cyclic AMP -> Prkacb/Prkaca
* Prkacb/Prkaca -> Rasgrf1/Rasgrf2 (phosphorylation)
* Rasgrf1/Rasgrf2 -> Hras group
* Gnb1 group -> Rasgrf1/Rasgrf2
* Calcium cation -> Calm3 group (Calm3, Calm2, Calml3, Calml4, Calm1, Calml6, 100728625 [CALM], 100729712 [CALM])
* Calm3 group -> Rasgrf1/Rasgrf2
* 100713473 [ZAP70] -> Lat
* Lat -> Plcg1/Plcg2
* Plcg1/Plcg2 -> Diacylglycerol
* Diacylglycerol -> Rasgrp1 group (Rasgrp1, Rasgrp2, Rasgrp3, Rasgrp4) (indirect effect)
* Rasgrp1 group -> Hras group
* GTP --- Hras group
* Shoc2 --- Hras group; Raf1
* Sos1/Sos2 -> Hras/Kras/Nras; Mras
* Mras -> Rassf5; Pik3cd group; Afdn; Rapgef5
* Hras/Kras/Nras -> Rassf5; Tiam1; Pik3cd group; Afdn; Raf1; Brap; Ralgds; Plce1; Rin1
* Rasgrp1 group -> Hras/Kras/Nras
* Rasgrf1 -> Hras/Kras/Nras; Mras; Rras
* Rras -> Rassf5; Pik3cd group; Raf1; Ralgds; Plce1; Ralbp1

Genes
* Pik3cd (100720622): phosphatidylinositol 4,5-bisphosphate 3-kinase catalytic subunit delta isoform isoform X1 [K00922; EC 2.7.1.153]
* Pik3cb (100727986): phosphatidylinositol 4,5-bisphosphate 3-kinase catalytic subunit beta isoform [K00922; EC 2.7.1.153]
* Pik3ca (100735084): LOW QUALITY PROTEIN: phosphatidylinositol 4,5-bisphosphate 3-kinase catalytic subunit alpha isoform [K00922; EC 2.7.1.153]
* Pla2g2a (100135599): phospholipase A2, membrane associated precursor [K01047; EC 3.1.1.4]
* Pla2g12a (100713638): group XIIA secretory phospholipase A2 [K01047; EC 3.1.1.4]
* Pla2g12b (100716470): group XIIB secretory phospholipase A2-like protein isoform X1 [K01047; EC 3.1.1.4]
* Pla2g2c (100727590): putative inactive group IIC secretory phospholipase A2 isoform X1 [K01047; EC 3.1.1.4]
* Pla2g2f (100727867): group IIF secretory phospholipase A2 [K01047; EC 3.1.1.4]
* Pla2g2d (100728149): group IID secretory phospholipase A2 [K01047; EC 3.1.1.4]
* Pla2g5 (100728430): calcium-dependent phospholipase A2 [K01047; EC 3.1.1.4]
* 100731109: phospholipase A2, membrane associated-like [K01047; EC 3.1.1.4]
* Pla2g3 (100731689): group 3 secretory phospholipase A2 isoform X1 [K01047; EC 3.1.1.4]
* Pla2g2e (100732208): group IIE secretory phospholipase A2 [K01047; EC 3.1.1.4]
* Pla2g1b (100732984): phospholipase A2 [K01047; EC 3.1.1.4]
* Pla2g10 (100733072): group 10 secretory phospholipase A2 [K01047; EC 3.1.1.4]
* Pld2 (100721224): phospholipase D2 isoform X1 [K01115; EC 3.1.4.4]
* Pld1 (100734216): LOW QUALITY PROTEIN: phospholipase D1 [K01115; EC 3.1.4.4]
* Plcg1 (100716986): 1-phosphatidylinositol 4,5-bisphosphate phosphodiesterase gamma-1 [K01116; EC 3.1.4.11]
* Bad (100734151): bcl2-associated agonist of cell death isoform X2 [K02158]
* Calm3 (100169692): calmodulin [K02183]
* Calm2 (100724214): calmodulin [K02183]
* Calml3 (100728342): calmodulin-like protein 3 [K02183]
* 100728625: calmodulin-4 [K02183]
* 100729712: calmodulin-like [K02183]
* Calml4 (100730149): calmodulin-like protein 4 isoform X1 [K02183]
* Calm1 (100734544): calmodulin-1 [K02183]
* Calml6 (106027819): LOW QUALITY PROTEIN: calmodulin-like protein 6 [K02183]
* Nfkb1 (100730075): nuclear factor NF-kappa-B p105 subunit isoform X1 [K02580]
* Ngf (100733367): beta-nerve growth factor [K02582]
* Ngfr (100716626): tumor necrosis factor receptor superfamily member 16 [K02583]
* Pik3r1 (100730242): LOW QUALITY PROTEIN: phosphatidylinositol 3-kinase regulatory subunit alpha [K02649]
* Pik3r2 (100734044): phosphatidylinositol 3-kinase regulatory subunit beta [K02649]
* Pik3r3 (100734206): phosphatidylinositol 3-kinase regulatory subunit gamma isoform X1 [K02649]
* Prkca (100713627): protein kinase C alpha type [K02677; EC 2.7.11.13]
* Ets1 (100724487): protein C-ets-1 isoform X3 [K02678]
* Hras (100735038): GTPase HRas isoform X1 [K02833]
* Sos1 (100721165): LOW QUALITY PROTEIN: son of sevenless homolog 1 [K03099]
* Sos2 (100726398): son of sevenless homolog 2 [K03099]
* Ntrk1 (100725325): high affinity nerve growth factor receptor [K03176; EC 2.7.10.1]
* Htr7 (100135549): 5-hydroxytryptamine receptor 7 [K04163]
* Prkacb (100712694): cAMP-dependent protein kinase catalytic subunit beta isoform X1 [K04345; EC 2.7.11.11]
* Prkaca (100735694): cAMP-dependent protein kinase catalytic subunit alpha isoform X1 [K04345; EC 2.7.11.11]
* Gng12 (100719463): guanine nucleotide-binding protein G(I)/G(S)/G(O) subunit gamma-12 isoform X1 [K04347]
* Rasgrf1 (100731687): ras-specific guanine nucleotide-releasing factor 1 [K04349]
* Rasgrp1 (100735488): RAS guanyl-releasing protein 1 [K04350]
* Rasa1 (100726441): ras GTPase-activating protein 1 isoform X1 [K04352]
* Rap1a (100713608): ras-related protein Rap-1A [K04353]
* Bdnf (100730257): brain-derived neurotrophic factor isoform X2 [K04355]
* Ntf3 (100718910): neurotrophin-3 isoform X1 [K04356]
* Egf (100714471): pro-epidermal growth factor isoform X1 [K04357]
* Fgf18 (100715152): fibroblast growth factor 18 [K04358]
* Fgf3 (100716446): fibroblast growth factor 3 [K04358]
* Fgf7 (100718957): fibroblast growth factor 7 [K04358]
* Fgf22 (100721186): fibroblast growth factor 22 [K04358]
* Fgf5 (100722934): fibroblast growth factor 5 isoform X2 [K04358]
* Fgf16 (100723648): fibroblast growth factor 16 [K04358]
* Fgf17 (100727356): fibroblast growth factor 17 isoform X1 [K04358]
* Fgf9 (100727609): fibroblast growth factor 9 [K04358]
* Fgf10 (100730085): fibroblast growth factor 10 [K04358]
* Fgf4 (100730350): fibroblast growth factor 4 [K04358]
* Fgf6 (100730876): fibroblast growth factor 6 [K04358]
* Fgf20 (100732836): LOW QUALITY PROTEIN: fibroblast growth factor 20 [K04358]
* Ntrk2 (100723565): BDNF/NT-3 growth factors receptor [K04360; EC 2.7.10.1]
* 106028780: BDNF/NT-3 growth factors receptor [K04360; EC 2.7.10.1]
* Egfr (100725363): epidermal growth factor receptor [K04361; EC 2.7.10.1]
* Fgfr1 (100731156): fibroblast growth factor receptor 1 isoform X5 [K04362; EC 2.7.10.1]
* Pdgfra (100726209): platelet-derived growth factor receptor alpha [K04363; EC 2.7.10.1]
* Grb2 (100715453): growth factor receptor-bound protein 2 [K04364]
* Raf1 (100720110): RAF proto-oncogene serine/threonine-protein kinase isoform X2 [K04366; EC 2.7.11.1]
* Map2k1 (100712888): dual specificity mitogen-activated protein kinase kinase 1 isoform X2 [K04368; EC 2.7.12.2]
* Map2k2 (100728923): dual specificity mitogen-activated protein kinase kinase 2 [K04369; EC 2.7.12.2]
* Mapk1 (100715180): mitogen-activated protein kinase 1 [K04371; EC 2.7.11.24]
* Mapk3 (100725692): mitogen-activated protein kinase 3 [K04371; EC 2.7.11.24]
* Elk1 (100727907): ETS domain-containing protein Elk-1 [K04375]
* Faslg (100714139): tumor necrosis factor ligand superfamily member 6 isoform X1 [K04389]
* Rac1 (100727219): ras-related C3 botulinum toxin substrate 1 isoform X2 [K04392]
* Cdc42 (100717195): cell division control protein 42 homolog isoform X2 [K04393]
* Pak1 (100714662): serine/threonine-protein kinase PAK 1 [K04409; EC 2.7.11.1]
* Pak2 (100713135): serine/threonine-protein kinase PAK 2 [K04410; EC 2.7.11.1]
* Stk4 (100715685): serine/threonine-protein kinase 4 [K04411]
* Mapk9 (100714249): mitogen-activated protein kinase 9 isoform X2 [K04440; EC 2.7.11.24]
* Mapk10 (100718766): mitogen-activated protein kinase 10 [K04440; EC 2.7.11.24]
* Mapk8 (100722333): mitogen-activated protein kinase 8 isoform X2 [K04440; EC 2.7.11.24]
* Akt1 (100714724): RAC-alpha serine/threonine-protein kinase [K04456; EC 2.7.11.1]
* Akt2 (100719925): RAC-beta serine/threonine-protein kinase [K04456; EC 2.7.11.1]
* Akt3 (100724315): LOW QUALITY PROTEIN: RAC-gamma serine/threonine-protein kinase [K04456; EC 2.7.11.1]
* Chuk (100726357): inhibitor of nuclear factor kappa-B kinase subunit alpha isoform X1 [K04467; EC 2.7.11.10]
* Rhoa (100733542): transforming protein RhoA [K04513]
* Ins (100379579): insulin precursor [K04526]
* Insr (100718484): insulin receptor isoform X1 [K04527; EC 2.7.10.1]
* Gnb1 (100216360): guanine nucleotide-binding protein G(I)/G(S)/G(T) subunit beta-1 [K04536]
* Gnb2 (100718398): guanine nucleotide-binding protein G(I)/G(S)/G(T) subunit beta-2 [K04537]
* Gnb4 (100735635): guanine nucleotide-binding protein subunit beta-4 [K04538]
* Gnb5 (100719049): guanine nucleotide-binding protein subunit beta-5 isoform X1 [K04539]
* Gng3 (100730267): guanine nucleotide-binding protein G(I)/G(S)/G(O) subunit gamma-3 isoform X2 [K04540]
* Gng4 (100728440): guanine nucleotide-binding protein G(I)/G(S)/G(O) subunit gamma-4 [K04541]
* Gng5 (106025507): guanine nucleotide-binding protein G(I)/G(S)/G(O) subunit gamma-5 [K04542]
* Gng7 (100731054): guanine nucleotide-binding protein G(I)/G(S)/G(O) subunit gamma-7 [K04543]
* Gng8 (100725986): guanine nucleotide-binding protein G(I)/G(S)/G(O) subunit gamma-8 [K04544]
* Gng11 (100734182): guanine nucleotide-binding protein G(I)/G(S)/G(O) subunit gamma-11 [K04546]
* Gng13 (100718998): guanine nucleotide-binding protein G(I)/G(S)/G(O) subunit gamma-13 [K04547]
* Gngt1 (100733904): guanine nucleotide-binding protein G(T) subunit gamma-T1 [K04548]
* Gngt2 (100714012): guanine nucleotide-binding protein G(I)/G(S)/G(O) subunit gamma-T2 [K04549]
* Bcl2l1 (100730495): bcl-2-like protein 1 [K04570]
* Rela (100724366): transcription factor p65 isoform X1 [K04735]
* Igf1r (100734840): insulin-like growth factor 1 receptor [K05087; EC 2.7.10.1]
* Pdgfrb (100726506): platelet-derived growth factor receptor beta isoform X2 [K05089; EC 2.7.10.1]
* Csf1r (100726053): macrophage colony-stimulating factor 1 receptor [K05090; EC 2.7.10.1]
* Kit (100726397): mast/stem cell growth factor receptor Kit [K05091; EC 2.7.10.1]
* Flt3 (100732047): receptor-type tyrosine-protein kinase FLT3 [K05092; EC 2.7.10.1]
* Fgfr2 (100379152): fibroblast growth factor receptor 2 [K05093; EC 2.7.10.1]
* Fgfr3 (100732948): fibroblast growth factor receptor 3 isoform X9 [K05094; EC 2.7.10.1]
* Fgfr4 (100733523): fibroblast growth factor receptor 4 isoform X4 [K05095; EC 2.7.10.1]
* Flt1 (100732326): vascular endothelial growth factor receptor 1 isoform X1 [K05096; EC 2.7.10.1]
* Flt4 (100715831): vascular endothelial growth factor receptor 3 isoform X1 [K05097; EC 2.7.10.1]
* Kdr (100726761): vascular endothelial growth factor receptor 2 [K05098; EC 2.7.10.1]
* Met (100718790): hepatocyte growth factor receptor [K05099; EC 2.7.10.1]
* Epha2 (100712747): ephrin type-A receptor 2 [K05103; EC 2.7.10.1]
* Tek (100713324): angiopoietin-1 receptor [K05121; EC 2.7.10.1]
* Grin1 (100301989): glutamate receptor ionotropic, NMDA 1 isoform X4 [K05208]
* Grin2a (100727265): glutamate receptor ionotropic, NMDA 2A [K05209]
* Grin2b (100731840): LOW QUALITY PROTEIN: glutamate receptor ionotropic, NMDA 2B [K05210]
* Tbk1 (100731956): serine/threonine-protein kinase TBK1 isoform X2 [K05410; EC 2.7.11.10]
* Vegfa (100713483): vascular endothelial growth factor A isoform X2 [K05448]
* Vegfc (100724469): vascular endothelial growth factor C [K05449]
* Vegfd (100733371): LOW QUALITY PROTEIN: vascular endothelial growth factor D [K05449]
* Pdgfd (100713757): platelet-derived growth factor D isoform X1 [K05450]
* Pdgfc (100722571): platelet-derived growth factor C [K05450]
* Csf1 (100732898): macrophage colony-stimulating factor 1 isoform X1 [K05453]
* Flt3lg (100723994): fms-related tyrosine kinase 3 ligand isoform X1 [K05454]
* Igf1 (100135551): insulin-like growth factor I precursor [K05459]
* Hgf (100730730): hepatocyte growth factor isoform X1 [K05460]
* Kitlg (100721734): kit ligand isoform X1 [K05461]
* Efna4 (100713685): ephrin-A4 [K05462]
* Efna3 (100714142): ephrin-A3 isoform X1 [K05462]
* Efna1 (100732408): ephrin-A1 [K05462]
* Efna2 (100734666): ephrin-A2 [K05462]
* Efna5 (100735338): ephrin-A5 isoform X1 [K05462]
* Angpt1 (100716420): angiopoietin-1 isoform X1 [K05465]
* Angpt2 (100716962): angiopoietin-2 [K05466]
* 100714243: angiopoietin 4 [K05467]
* Afdn (100720687): afadin isoform X2 [K05702]
* Tiam1 (100735633): LOW QUALITY PROTEIN: T-lymphoma invasion and metastasis-inducing protein 1 [K05731]
* Pak3 (100721049): serine/threonine-protein kinase PAK 3 [K05733; EC 2.7.11.1]
* Pak4 (100736193): serine/threonine-protein kinase PAK 4 isoform X1 [K05734; EC 2.7.11.1]
* Pak6 (100713585): serine/threonine-protein kinase PAK 6 [K05735; EC 2.7.11.1]
* Pak5 (100731594): serine/threonine-protein kinase PAK 5 [K05736; EC 2.7.11.1]
* Plcg2 (100726796): 1-phosphatidylinositol 4,5-bisphosphate phosphodiesterase gamma-2 isoform X2 [K05859; EC 3.1.4.11]
* Plce1 (100721203): 1-phosphatidylinositol 4,5-bisphosphate phosphodiesterase epsilon-1 isoform X1 [K05860; EC 3.1.4.11]
* Shc1 (100734561): SHC-transforming protein 1 isoform X2 [K06279]
* Abl1 (100720976): tyrosine-protein kinase ABL1 isoform X1 [K06619; EC 2.7.10.2]
* Ikbkb (100724538): inhibitor of nuclear factor kappa-B kinase subunit beta isoform X1 [K07209; EC 2.7.11.10]
* Ikbkg (100722308): NF-kappa-B essential modulator isoform X1 [K07210]
* Ptpn11 (100732797): LOW QUALITY PROTEIN: tyrosine-protein phosphatase non-receptor type 11 [K07293; EC 3.1.3.48]
* 100713473: tyrosine-protein kinase ZAP-70 [K07360; EC 2.7.10.2]
* Lat (100723774): linker for activation of T-cells family member 1 isoform X3 [K07362]
* Gnb3 (100725705): guanine nucleotide-binding protein G(I)/G(S)/G(T) subunit beta-3 isoform X2 [K07825]
* Gng2 (100731111): guanine nucleotide-binding protein G(I)/G(S)/G(O) subunit gamma-2 [K07826]
* Kras (100716262): GTPase KRas isoform X3 [K07827]
* Nras (100135584): GTPase NRas [K07828]
* Rras (100725452): ras-related protein R-Ras [K07829]
* Rras2 (100730714): ras-related protein R-Ras2 [K07830]
* Mras (100731678): ras-related protein M-Ras isoform X1 [K07831]
* Rala (100718312): ras-related protein Ral-A isoform X2 [K07834]
* Ralb (100715093): ras-related protein Ral-B [K07835]
* 100713271: Ras-related protein Rap-1B [K07836]
* Rap1b (100734094): ras-related protein Rap-1b [K07836]
* Rac2 (100731468): ras-related C3 botulinum toxin substrate 2 isoform X1 [K07860]
* Rac3 (100736181): ras-related C3 botulinum toxin substrate 3 isoform X1 [K07861]
* Rab5a (100723790): ras-related protein Rab-5A [K07887]
* Rab5b (100714048): ras-related protein Rab-5B [K07888]
* Rab5c (100716247): ras-related protein Rab-5C [K07889]
* Arf6 (100726124): ADP-ribosylation factor 6 [K07941]
* Rassf5 (100716188): ras association domain-containing protein 5 isoform X1 [K08015]
* Rapgef5 (100733128): rap guanine nucleotide exchange factor 5 [K08019]
* Nf1 (100730274): neurofibromin [K08052]
* Rasa2 (100730767): ras GTPase-activating protein 2 isoform X2 [K08053]
* Gab2 (100732375): GRB2-associated-binding protein 2 [K08091]
* Ralgds (100722725): ral guanine nucleotide dissociation stimulator isoform X2 [K08732]
* Ralbp1 (100713172): ralA-binding protein 1 [K08773]
* Abl2 (100714234): Abelson tyrosine-protein kinase 2 isoform X6 [K08887; EC 2.7.10.2]
* Rel (100733398): LOW QUALITY PROTEIN: proto-oncogene c-Rel [K09254]
* Gab1 (100730023): GRB2-associated-binding protein 1 isoform X4 [K09593]
* Rassf1 (100717305): ras association domain-containing protein 1 isoform X1 [K09850]
* Brap (100729597): BRCA1-associated protein [K10632; EC 2.3.2.27]
* Rasgrf2 (100724898): ras-specific guanine nucleotide-releasing factor 2 isoform X2 [K12326]
* Foxo4 (100731658): forkhead box protein O4 [K12358]
* Rasgrp2 (100722152): RAS guanyl-releasing protein 2 isoform X1 [K12361]
* Rasgrp3 (100712845): ras guanyl-releasing protein 3 isoform X1 [K12362]
* Rasgrp4 (100727572): RAS guanyl-releasing protein 4 [K12363]
* Rasa3 (100725242): Ras GTPase-activating protein 3 [K12380]
* Ntf4 (100729889): neurotrophin-4 [K12457]
* Pla1a (100719689): phospholipase A1 member A [K13618; EC 3.1.1.111]
* Igf2 (100135552): insulin-like growth factor II isoform X2 [K13769]
* Ksr1 (100729725): kinase suppressor of Ras 1 isoform X7 [K14958]
* Pla2g4a (100715719): cytosolic phospholipase A2 isoform X1 [K16342; EC 3.1.1.4]
* Pla2g4e (100721732): cytosolic phospholipase A2 epsilon [K16342; EC 3.1.1.4]
* Pla2g4d (100734841): cytosolic phospholipase A2 delta [K16342; EC 3.1.1.4]
* Pla2g4f (100735123): cytosolic phospholipase A2 zeta [K16342; EC 3.1.1.4]
* Pla2g6 (100726758): 85/88 kDa calcium-independent phospholipase A2 isoform X4 [K16343; EC 3.1.1.4]
* Plaat3 (100723254): HRAS-like suppressor 3 [K16817; EC 3.1.1.32, 3.1.1.4]
* 100731098: HRAS-like suppressor 2 [K16817; EC 3.1.1.32, 3.1.1.4]
* Vegfb (100724743): vascular endothelial growth factor B isoform X2 [K16858]
* Pgf (100734450): placenta growth factor isoform X3 [K16859]
* Pdgfb (100731469): platelet-derived growth factor subunit B isoform X4 [K17386]
* Shc2 (100723025): SHC-transforming protein 2 [K17447]
* Shc3 (100732336): SHC-transforming protein 3 [K17448]
* Shc4 (100717842): SHC-transforming protein 4 [K17449]
* Rasa4b (100732664): Ras GTPase-activating protein 4 [K17630]
* Syngap1 (100734833): Ras/Rap GTPase-activating protein SynGAP [K17631]
* Rasal1 (100717596): RAS protein activator-like 1 [K17632]
* Rasal2 (100728903): RAS protein activator-like 2 [K17633]
* Rasal3 (100732614): RAS protein activator-like 3 [K17634]
* Rgl1 (100714417): ral guanine nucleotide dissociation stimulator-like 1 [K17635]
* Rgl2 (100730560): ral guanine nucleotide dissociation stimulator-like 2 [K17636]
* Exoc2 (100714267): exocyst complex component 2 [K17637]
* Rin1 (100728511): ras and Rab interactor 1 [K17638]
* Fgf1 (100727152): fibroblast growth factor 1 isoform X2 [K18496]
* Fgf2 (100721182): fibroblast growth factor 2 isoform X1 [K18497]
* Ksr2 (100730958): kinase suppressor of Ras 2 [K18529; EC 2.7.11.1]
* Shoc2 (100720454): leucine-rich repeat protein SHOC2 [K19613]
* Prkcb (100717697): protein kinase C beta type [K19662; EC 2.7.11.13]
* Prkcg (100733947): protein kinase C gamma type isoform X2 [K19663; EC 2.7.11.13]
* Ets2 (100713442): protein C-ets-2 [K21932]
* Fgf23 (100717518): fibroblast growth factor 23 [K22428]
* Fgf21 (100728398): fibroblast growth factor 21 [K22429]
* Ralgapa2 (100724596): ral GTPase-activating protein subunit alpha-2 [K25768]
* Ralgapa1 (100725308): ral GTPase-activating protein subunit alpha-1 isoform X5 [K25768]
* Ralgapb (100731648): ral GTPase-activating protein subunit beta isoform X6 [K25769]
